Pathway: Styrene degradation - Thermomonas sp. HDW16
KEGG pathway theh00643
Organism: Thermomonas sp. HDW16 (Prokaryotes > Bacteria > other Gammaproteobacteria > Thermomonas)
Projected from a reference pathway through KEGG orthologs, so not all of it need apply to this organism.
Class: Metabolism > Xenobiotics biodegradation and metabolism

## Reactions
  Homogentisate => 4-Maleylacetoacetate. Homogentisate + Oxygen <=> 4-Maleylacetoacetate (R02519, EC 1.13.11.5). Catalysed by homogentisate 1,2-dioxygenase: G7079_12860.
  4-Maleylacetoacetate <=> 4-Fumarylacetoacetate (R03181, EC 5.2.1.2). Catalysed by maleylacetoacetate isomerase: maiA (G7079_12695).
  4-Fumarylacetoacetate => Fumarate + Acetoacetate. Acetoacetate + Fumarate <=> 4-Fumarylacetoacetate + H2O (R01364, EC 3.7.1.2). Catalysed by fumarylacetoacetate (FAA) hydrolase: G7079_12700.
  Acrylamide => Acrylic acid. Acrylic acid + Ammonia <=> Acrylamide + H2O (R05551, EC 3.5.1.4). Catalysed by amidase: G7079_11160.
  2-Phenylacetamide => Phenylacetic acid. 2-Phenylacetamide + H2O <=> Phenylacetic acid + Ammonia (R02540, EC 3.5.1.4). Catalysed by amidase: G7079_11160.
